monolignol glucosides biosynthesis

Organism: Zea mays P39
Source: MaizeGDB_E2P2_P39 E2P2 pathway table (computationally predicted pathway/genome database)

Reaction steps:
1. UDP-α-D-glucose + dihydroconiferyl alcohol => H+ + dihydroconiferyl alcohol glucoside + UDP (EC 2.4.1; RXN-95)
   no enzyme is linked to this step in the database
2. UDP-α-D-glucose + sinapaldehyde => H+ + sinapaldehyde glucoside + UDP (EC 2.4.1; RXN-92)
   no enzyme is linked to this step in the database
3. UDP-α-D-glucose + coniferaldehyde => H+ + coniferaldehyde glucoside + UDP (EC 2.4.1; RXN-91)
   no enzyme is linked to this step in the database
4. UDP-α-D-glucose + sinapyl alcohol => H+ + syringin + UDP (EC 2.4.1.111; RXN-90)
   enzyme: coniferyl-alcohol glucosyltransferase, encoded by Zm00040ab060420, Zm00040ab169270, Zm00040ab310650, Zm00040ab425330

Genes (4): Zm00040ab060420, Zm00040ab169270, Zm00040ab310650, Zm00040ab425330

Identifier: PWY-83
Pathway class: Lignin Biosynthesis; Metabolic Clusters
Evidence in the reference record: author statement, experimental
References: PMID 11042211, 10973093, 5593877, 4731963, 11430981, 10853, 6210530, 15907484, 11430982, 9211851

Summary (from the reference record of this pathway):
General background: In terms of both frequency and magnitude of plant biomass accumulation, the transfer of the glycosyl moiety is one of the most important biochemical reactions known. Two-thirds of the biosphere`s carbon existing as carbohydrates is due to this kind of reaction. Transfer of the glycosyl moiety from sugar nucleotides to a large number and molecular diversity of acceptors is catalyzed by glycosyltransferases. Glucosyltransferases as one subclass of glycosyltransferases are involved in the glucosylation of a broad variety of secondary plant metabolites, amongst them monolignols involved in the metabolic sequence of lignin biosynthesis. Modifying enzymes such as the multigene family of glucosyltransferases contribute to the plasticity of metabolism where corresponding products are either involved in a particular biosynthetic route or may act as gateways into different metabolic pathways [PMID 11042211] [PMID 10973093]. The presence and significance to lignification of glucosylated cinnamyl alcohols in the cambium of woody plants were emphasized several decades ago by Freudenberg [PMID 5593877]. Although glucosyltransferases in general may cover a broad substrate spectrum it has been demonstrated that certain glucosyltransferases exhibit a rather strict specificity towards their substrates [PMID 4731963] [PMID 11430981] [PMID 15907484]. About the pathway: The most prominent monolignol glucoside accumulating in a variety of plants is the 4-O-β-D-glucopyranoside of trans-coniferyl alcohol, i.e. coniferin (coniferin metabolism). The enzyme catalyzing the formation of coniferin has been purified from different plant sources [PMID 10853] and appears to be most active in developing xylem of gymnosperms [PMID 6210530] [PMID 11430981]. The UDPG:coniferyl alcohol glucosyltransferase (CAGT) also glucosylates sinapyl alcohol with high efficiency in pine cambium and cell cultures of Forsythia and Rosa spec. [PMID 10853]. In addition, coniferyl and sinapyl aldehydes have been converted with comparable catalytic efficiency [PMID 6210530] [PMID 11430981] [PMID 10853]. Recent investigation of the multigene family encoding enzymes conjugating lignin monomers in Arabidopsis thaliana [PMID 15907484] revealed a single gene expressing a CAGT highly specific for coniferyl and sinapyl aldehydes. The recombinant expressed enzyme significantly differs from the other members of this gene family with regard to substrate preference as they specifically encode enzymes for the glucosylation of the monolignol alcohols. These findings confirm the long assumed incorporation of aldehydic components into lignin because the phloroglucinol-HCl lignin specific dye reaction depends on the presence of aldehyde groups. Additionally, it has been demonstrated that dihydroconiferyl alcohol, a monomer isolated from developing xylem of Pinus contorta but usually not regarded as an important component of the lignin biosynthetic pathway had also been converted into the 4-O-β-D-glucopyranoside[PMID 11430981]. Moreover, the catalytic activity for the formation of dihydroconiferyl alcohol has been found in the microsomal fraction of developing pine xylem [PMID 11430982]. In addition, this rare monolignol has been determined as a major component in lignin of a mutant loblolly pine accounting for around 30% per unit [PMID 9211851] emphasizing the metabolic plasticity of monomeric components involved in lignin biosynthesis.
